EMBL GEMs Rheinheimera texasensis DSM 17496: Exchange and demand reactions
Organism: Rheinheimera texasensis DSM 17496
143 reactions.

Boundary reactions, extracellular space, both ways: D-Glucose; H2O; H+; 2-Phosphoglycolate; L-Leucine; 3-Methylbutanoic acid; L-Alanine; Chloride; L-Arabinose; Acetaldehyde; Acetate; Phosphate; Adenosine; Ammonium; Adenine; Agmatine; L-Malate; L-Asparagine; D-Alanine; L-Glutamine; L-Serine; L-Threonine; L-Arginine; Allantoin; D Arabinose; Aerobactin minus Fe3; Aerobactin; Fe3+; L-Lysine; L-Aspartate; Potassium; L-Proline; Methanol; Butyrate (n-C4:0); Benzoate; Calcium; 1,5-Diaminopentane; Citrate; Magnesium; Mn2+; Co2+; Zinc; Succinate; Formate; Cold adapted KDO(2)-lipid (A); Oxalate; CO2; Core oligosaccharide lipid A; Cu2+; O2; L-Glutamate; Cytidine; Deoxyadenosine; Decanoate (n-C10:0); Deoxycytidine; Dodecanoate (n-C12:0); Deoxyuridine; Phosphoethanolamine KDO(2)-lipid (A); D-Galacturonate; Hexadecanoate (n-C16:0); Hexadecenoate (n-C16:1); Octadecanoate (n-C18:0); Octadecenoate (n-C18:1); Tetradecanoate (n-C14:0); Ethanolamine; Ethanol; H2; Fe2+; Enterochelin; Fe-enterobactin; Formamide; D-Fructose; L-Fucose; Fumarate; Sn-Glycero-3-phosphoethanolamine; D-Galactose; D-Galactonate; Galactitol; Reduced glutathione; D-Glucuronate; Glycerol 3-phosphate; Glycolate; Glycerol; Oxidized glutathione; Hydrogen peroxide; Guanine; Hydrogen sulfide; 4-Hydroxyphenylacetate; Hypoxanthine; Taurine; Isobutyrate; L-Isoleucine; Myo-Inositol; KDO(2)-lipid IV(A); Lactose; KDO(2)-lipid (A); L-Lactate; Laminaribiose; Laminarin (n=30 repeat units, beta -1,3 glc); D-Malate; Maltohexaose; Mannotetraose; Molybdate; NMN; Nitrite; N Ribosylnicotinamide C11H15N2O5; Nitrate; Uridine; Oxaloacetate; Octanoate (n-C8:0); Orotate; Phenylacetic acid; (R)-Pantothenate; Propionate (n-C3:0); Phenylpropanoate; L-Prolinylglycine; Pyruvate; Sulfate; L-Valine; Raffinose; Spermidine; Salmochelin-S4-Fe-III; Salmochelin-S4; D-Sorbitol; Sulfite; Sulfur; Tetrathionate; Thymidine; Toluene; Trehalose; Thiosulfate; Tetradecenoate (n-C14:1); D-Xylose; L-Xylulose.

Boundary reactions, cytosol, leaves the system: 2-Octaprenyl-6-hydroxyphenol; P-Cresol; 4-Hydroxy-benzyl alcohol; 5'-deoxyribose; Bis-molybdopterin guanine dinucleotide; Heme O; 4-hydroxy-5-methyl-3(2H)-furanone; Lipoate (protein bound); Siroheme.